A KEGG organism pathway
Organism: Methylococcus sp. EFPC2 (Prokaryotes > Bacteria > other Gammaproteobacteria > Methylococcus)
Derived from the reference map by orthology, which does not show that the pathway is active here.
Only part of this genome's gene assignments is listed here.

## Genes
- sbcB (JWZ97_11670): exodeoxyribonuclease I [K01141; EC 3.1.11.1]
- ligA (JWZ97_10670): DNA ligase (NAD+) [K01972; EC 6.5.1.2]
- dnaE (JWZ97_06615): DNA polymerase III subunit alpha [K02337; EC 2.7.7.7]
- dnaN (JWZ97_12155): DNA polymerase III subunit beta [K02338; EC 2.7.7.7]
- dnaQ (JWZ97_12695): DNA polymerase III subunit epsilon [K02342; EC 2.7.7.7]
- dnaX (JWZ97_06005): DNA polymerase III subunit gamma/tau [K02343; EC 2.7.7.7]
- ssb (JWZ97_04210): single-strand DNA-binding protein [K03111]
- ssb (JWZ97_04365): single-strand DNA-binding protein [K03111]
- mutL (JWZ97_01575): DNA mismatch repair protein MutL [K03572]
- JWZ97_00320: exodeoxyribonuclease VII small subunit [K03602; EC 3.1.11.6]
- uvrD (JWZ97_17060): ATP-dependent DNA helicase UvrD/PcrA/SRS2 [K03657; EC 5.6.2.4]
- recJ (JWZ97_10515): single-stranded-DNA-specific exonuclease [K07462; EC 3.1.-.-]

This pathway is Mismatch repair - Methylococcus sp. EFPC2.
KEGG pathway meef03430
Class: Genetic Information Processing > Replication and repair
